Isopentenyl diphosphate biosynthesis via DXP pathway in Corynebacterium mustelae

Class: Isoprenoid biosynthesis. Proteins placed by automatic annotation (unreviewed entries).

Sub-pathway: isopentenyl diphosphate from 1-deoxy-D-xylulose 5-phosphate
Step 1 of 6: 1-deoxy-D-xylulose-5-phosphate reductoisomerase (EC 1.1.1.267). Genes: dxr (CMUST_09500, A0A0G3GYJ5)
  2-C-methyl-D-erythritol 4-phosphate + NADP(+) = 1-deoxy-D-xylulose 5-phosphate + NADPH + H(+) [RHEA:13717]
Step 2 of 6: 2-C-methyl-D-erythritol 4-phosphate cytidylyltransferase (EC 2.7.7.60). Genes: ispD (CMUST_13235, A0A0G3H0K5)
  2-C-methyl-D-erythritol 4-phosphate + CTP + H(+) = 4-CDP-2-C-methyl-D-erythritol + diphosphate [RHEA:13429]
Step 3 of 6: 4-(cytidine 5'-diphospho)-2-C-methyl-D-erythritol kinase (EC 2.7.1.148). Genes: ispE (CMUST_05150, A0A0G3H0L9)
  4-CDP-2-C-methyl-D-erythritol + ATP = 4-CDP-2-C-methyl-D-erythritol 2-phosphate + ADP + H(+) [RHEA:18437]
Step 4 of 6: 2-C-methyl-D-erythritol 2,4-cyclodiphosphate synthase (EC 4.6.1.12). Genes: ispF (CMUST_13230, A0A0G3H2G1)
  4-CDP-2-C-methyl-D-erythritol 2-phosphate = 2-C-methyl-D-erythritol 2,4-cyclic diphosphate + CMP [RHEA:23864]
Step 5 of 6: (E)-4-hydroxy-3-methylbut-2-enyl-diphosphate synthase (flavodoxin) (EC 1.17.7.3). Genes: ispG (CMUST_09455, A0A0G3H539)
  (2E)-4-hydroxy-3-methylbut-2-enyl diphosphate + oxidized [flavodoxin] + H2O + 2 H(+) = 2-C-methyl-D-erythritol 2,4-cyclic diphosphate + reduced [flavodoxin] [RHEA:43604]
Step 6 of 6: 4-hydroxy-3-methylbut-2-enyl diphosphate reductase (EC 1.17.7.4). Genes: ispH (CMUST_05655, A0A0G3H2V7)
  isopentenyl diphosphate + 2 oxidized [2Fe-2S]-[ferredoxin] + H2O = (2E)-4-hydroxy-3-methylbut-2-enyl diphosphate + 2 reduced [2Fe-2S]-[ferredoxin] + 2 H(+) [RHEA:24488]
  dimethylallyl diphosphate + 2 oxidized [2Fe-2S]-[ferredoxin] + H2O = (2E)-4-hydroxy-3-methylbut-2-enyl diphosphate + 2 reduced [2Fe-2S]-[ferredoxin] + 2 H(+) [RHEA:24825]
